Pathway: Phosphotransferase system (PTS) - Conexibacter woesei
KEGG pathway cwo02060
Organism: Conexibacter woesei (Prokaryotes > Bacteria > Actinomycetota > Conexibacter)
Genes are placed on KEGG's reference pathway by orthology. The organism may not use every step.
Class: Environmental Information Processing > Membrane transport

Interactions and regulation (reference wiring, genes placed by orthology)
  Cwoe_1873 [fruK] is linked to beta-D-Fructose 1,6-bisphosphate (relation type not given).

Genes
  Cwoe_3918: phosphoenolpyruvate-protein phosphotransferase [K23993; EC 2.7.3.9, 2.7.1.202]
  Cwoe_1873: 1-phosphofructokinase [K00882; EC 2.7.1.56]
